STRBP: predicted functional interactions
Reactome functional interaction network. Organism: Homo sapiens.

STRBP has a predicted functional interaction (classifier score) with YBX2 (0.88).